A KEGG organism pathway
Organism: Nitrosospira multiformis (Prokaryotes > Bacteria > Betaproteobacteria > Nitrosospira)
Genes are placed on KEGG's reference pathway by orthology. The organism may not use every step.

Interactions and regulation (reference wiring, genes placed by orthology)
Nmul_A0220 [ptsI] activates Nmul_A0219 [ptsH] by phosphorylation.
Nmul_A0219 [ptsH] activates Nmul_A0218 [manXa] by phosphorylation.
Nmul_A0218 [manXa] is linked to D-Mannose 6-phosphate (relation type not given).
Nmul_A0218 [manXa] is linked to L-Ascorbate 6-phosphate (relation type not given).
D-Mannose is linked to Nmul_A0218 [manXa] (relation type not given).
Ascorbate is linked to Nmul_A0218 [manXa] (relation type not given).

Genes
Nmul_A0220: phosphoenolpyruvate--protein phosphotransferase [K08483; EC 2.7.3.9]
Nmul_A0219: HPrNtr [K02784]
Nmul_A0218: PTS system fructose subfamily IIA component [K02793, K02821; EC 2.7.1.191, 2.7.1.194]

Name of this pathway: Phosphotransferase system (PTS) - Nitrosospira multiformis
KEGG pathway nmu02060
Class: Environmental Information Processing > Membrane transport

The phosphoenolpyruvate (PEP)-dependent phosphotransferase system (PTS) is a major mechanism used by bacteria for uptake of carbohydrates, particularly hexoses, hexitols, and disaccharides, where the source of energy is from PEP. The PTS consists of two general components, enzyme I (EI) and histidine phosphocarrier protein (HPr), and of membrane-bound sugar specific permeases (enzymes II). Each enzyme II (EII) complex consists of one or two hydrophobic integral membrane domains (domains C and D) and two hydrophilic domains (domains A and B). EII complexes may exist as distinct proteins or as a single multidomain protein. The PTS catalyzes the uptake of carbohydrates and their conversion into their respective phosphoesters during transport. There are four successive phosphoryl transfers in the PTS. Initial autophosphorylation of EI, using PEP as a substrate, is followed by transfer of the phosphoryl group from EI to HPr. EIIA catalyzes the self-phosphoryl transfer from HPr after which the phosphoryl group is transferred to histidine or cysteine residues of EIIB. The sugar is transported through the membrane-bound EIIC and is phosphorylated by the appropriate sugar-specific EIIB.
